One subsystem of EMBL GEMs Porphyromonas circumdentaria ATCC 51356, a genome-scale metabolic model of Porphyromonas circumdentaria ATCC 51356: 5 reactions and 4 genes.
The model file names no subsystems; reactions are grouped by the subsystem or pathway that their identifiers have in BiGG, VMH, KEGG or MetaCyc, so a group may be only a fragment of its pathway.

1. Histidase r, EC 4.3.1.3
   L-Histidine -> Ammonium + Urocanate  (cytosol)
   Genes: WP_078736739.1

2. Urocanase, EC 4.2.1.49
   H2O + Urocanate -> 4-Imidazolone-5-propanoate  (cytosol)
   Genes: WP_078737034.1

3. Imidazolonepropionase, EC 3.5.2.7
   H2O + 4-Imidazolone-5-propanoate -> H+ + N-Formimidoyl-L-glutamate  (cytosol)
   Genes: WP_078736741.1

4. N-Formyl-L-glutamate amidohydrolase, EC 3.5.1.68
   H2O + N-Formyl-L-glutamate -> Formate + L-Glutamate + 2 H+  (cytosol)

5. Phosphoribosylpyrophosphate synthetase, EC 2.7.6.1
   ATP + Alpha-D-Ribose 5-phosphate <-> AMP + H+ + 5-Phospho-alpha-D-ribose 1-diphosphate  (cytosol)
   Genes: WP_078736414.1

Subsystem: Histidine metabolism